4 hydroxyphenylacetate catabolism in Shewanella benthica KT99
Subsystem of EMBL GEMs Shewanella benthica KT99, a genome-scale metabolic model of Shewanella benthica KT99. It holds 6 reactions and 2 genes.
The model file names no subsystems; reactions are grouped by the subsystem or pathway that their identifiers have in BiGG, VMH, KEGG or MetaCyc, so a group may be only a fragment of its pathway.

1. 4 hydroxyphenylacetate 3 monooxygenase FADH2 (4HOXPACMOF), EC 1.14.14.9
   FADH2 + O2 + 4-Hydroxyphenylacetate -> FAD + H2O + 3-4-Dihydroxyphenylacetate  (cytosol)
   Genes: WP_040571633.1

2. 3 4 dihydroxyphenylacetate 2 3 dioxygenase (DHPDO), EC 1.13.11.15
   O2 + 3-4-Dihydroxyphenylacetate -> H+ + 2-Hydroxy-5-carboxymethylmuconate-Semialdehyde  (cytosol)

3. 4 hydroxyphenylacetate 3 monooxygenase nadh (HPA3MO), EC 1.14.14.9
   H+ + NADH + O2 + 4-Hydroxyphenylacetate -> H2O + NAD+ + 3-4-Dihydroxyphenylacetate  (cytosol)
   Genes: WP_040571633.1

4. 5 carboxy 2 oxohept 3 enedioate decarboxylation (OPTCCL)
   H+ + 5-Carboxy-2-oxohept-3-enedioate -> CO2 + 2-Hydroxyhepta-2-4-dienedioate  (cytosol)
   Genes: WP_040571971.1

5. 2hh24dd hydratase (2HH24DDH)
   H2O + 2-Hydroxyhepta-2-4-dienedioate -> 4-Hydroxy-2-ketopimelate  (cytosol)

6. 4h2kpi Lyase (4H2KPILY), EC 4.1.2.52
   4-Hydroxy-2-ketopimelate -> Pyruvate + Succinic semialdehyde  (cytosol)

Genes: WP_040571633.1, WP_040571971.1